One subsystem of Gut microbiome atlas model msp_1853, a genome-scale metabolic model of unclassified Elusimicrobia (metagenomic species pangenome msp_1853): 6 reactions.
The model file names no subsystems; reactions are grouped by the subsystem or pathway that their identifiers have in BiGG, VMH, KEGG or MetaCyc, so a group may be only a fragment of its pathway.

1. Pyridoxine:NADP+ 4-oxidoreductase, EC 1.1.1.65
   NADPH + H+ + Pyridoxal -> NADP + Pyridoxol  (cytosol)

2. O-Phospho-4-hydroxy-L-threonine:2-oxoglutarate aminotransferase, EC 2.6.1.52
   2-Oxoglutarate + 4-(Phosphonooxy)-threonine <-> L-Glutamate + 2-Oxo-3-hydroxy-4-phosphobutanoate  (cytosol)

3. NAD-dependent threonine 4-phosphate dehydrogenase, EC 1.1.1.262
   NAD + 4-(Phosphonooxy)-threonine <-> NADH + H+ + 2-Amino-3-oxo-4-phosphonooxybutyrate  (cytosol)

4. rxn05116
   H+ + 2-Amino-3-oxo-4-phosphonooxybutyrate -> CO2 + 3-Amino-2-oxopropyl phosphate  (cytosol)

5. pyridoxine 5'-phosphate synthase, EC 2.6.99.2
   1-deoxy-D-xylulose5-phosphate + 3-Amino-2-oxopropyl phosphate -> 2 H2O + Phosphate + 2 H+ + Pyridoxine phosphate  (cytosol)

6. rxn05144
   L-Glutamine + Glyceraldehyde3-phosphate + D-Ribulose5-phosphate -> 3 H2O + Phosphate + Pyridoxal phosphate + L-Glutamate + 2 H+  (cytosol)

Subsystem: Vitamin B6 metabolism